FMN biosynthesis in Mesobacillus foraminis

Class: Cofactor biosynthesis. Proteins placed by automatic annotation (unreviewed entries).

Sub-pathway: FMN from riboflavin (ATP route)
Step 1 of 1: riboflavin kinase (EC 2.7.1.26); FAD synthase (EC 2.7.7.2). Genes: EV146_105230 (A0A4R2BGE0)
  riboflavin + ATP = FMN + ADP + H(+) [RHEA:14357]
  FMN + ATP + H(+) = FAD + diphosphate [RHEA:17237]
